Aeromonas veronii AVNIH1

Carbohydrate-active enzymes of this genome, by CAZy family (locus or protein name [GenBank protein]).
Taxonomy ID: 654
Lineage: cellular organisms; Bacteria; Pseudomonadati; Pseudomonadota; Gammaproteobacteria; Aeromonadales; Aeromonadaceae; Aeromonas
Glycoside Hydrolases (GH) in 45 proteins; GlycosylTransferases (GT) in 32 proteins; Carbohydrate Esterases (CE) in 2 proteins; Auxiliary Activitys (AA) in 1 proteins; Carbohydrate-Binding Modules (CBM) in 22 proteins

GH1
  WM43_00420 [ANB51247.1]
GH2
  WM43_13210 (LacZ) [ANB53548.1]
  WM43_11740 (EbgA) [ANB53289.1]
GH4
  WM43_12150 [ANB53358.1]
GH9
  WM43_18330 [ANB54467.1]
GH13
  WM43_18030 [ANB54420.1]
  WM43_06925 [ANB52415.1]
  WM43_15290 [ANB53918.1]
  WM43_01985 [ANB51533.1]
  WM43_10280 [ANB53026.1]
GH18+CBM5+CBM5
  WM43_17340 [ANB54293.1]
  WM43_17350 [ANB54295.1]
GH18+CBM5+CBM73
  WM43_12265 [ANB53380.1]
GH20
  WM43_18320 [ANB54465.1]
  WM43_05310 [ANB52117.1]
GH23
  WM43_15795 [ANB55213.1]
  WM43_08530 [ANB52713.1]
  WM43_21300 [ANB55009.1]
  WM43_05150 [ANB52093.1]
  WM43_10830 [ANB53121.1]
  WM43_19365 [ANB54655.1]
GH23+CBM50+CBM50+CBM50
  WM43_19470 [ANB54674.1]
GH32
  WM43_05755 [ANB52204.1]
GH36
  WM43_01070 [ANB51365.1]
GH38
  WM43_03255 [ANB51755.1]
GH63
  WM43_18195 [ANB54443.1]
GH73
  WM43_04940 [ANB52053.1]
GH77
  WM43_16210 [ANB54082.1]
GH84
  WM43_05530 [ANB52160.1]
GH102
  WM43_02020 [ANB51539.1]
GH103
  WM43_03550 (fragment) [ANB51809.1]
  WM43_05260 [ANB55121.1]
  WM43_17575 [ANB54334.1]
GH108
  WM43_20290 [ANB54825.1]
GHnc
  WM43_21980 [ANB55336.1]
  WM43_09560 [ANB52898.1]
  WM43_16860 [ANB54205.1]
  WM43_01560 [ANB51455.1]
GT1
  WM43_09065 [ANB52807.1]
GT2
  WM43_00750 [ANB51308.1]
  WM43_06910 [ANB52412.1]
  WM43_12455 [ANB53412.1]
  WM43_11915 [ANB53316.1]
GT4
  WM43_05925 [ANB52231.1]
  WM43_00740 [ANB51306.1]
  WM43_12450 [ANB53411.1]
  WM43_12440 [ANB53409.1]
  WM43_13000 [ANB53506.1]
  WM43_00755 [ANB51309.1]
  WM43_00835 [ANB51321.1]
GT5
  WM43_10155 [ANB53011.1]
GT9
  WM43_12810 [ANB55183.1]
  WM43_11920 [ANB53317.1]
  WM43_11910 [ANB53315.1]
GT19
  WM43_07230 (LpxB) [ANB52469.1]
GT25
  WM43_13005 [ANB53507.1]
GT28
  WM43_14520 (MurG) [ANB53790.1]
GT30
  WM43_11905 [ANB53314.1]
GT35
  WM43_00460 [ANB51255.1]
GT51
  WM43_16370 [ANB54113.1]
  WM43_02505 [ANB51629.1]
  WM43_17915 [ANB54398.1]
  WM43_20100 [ANB54791.1]
GT104
  WM43_17745 [ANB54366.1]
GT119
  WM43_14515 [ANB53789.1]
  WM43_17580 [ANB54335.1]
GT121
  WM43_13010 [ANB53508.1]
  WM43_00825 [ANB51320.1]
GTnc
  WM43_06920 [ANB52414.1]
  WM43_00810 [ANB51318.1]
CE9
  WM43_05325 (NagA) [ANB52120.1]
CE11
  WM43_14545 (LpxC) [ANB53795.1]
AA10+CBM73
  WM43_10025 [ANB52985.1]
CBM5+CBM5
  WM43_17355 [ANB54296.1]
CBM5+GH19+CBM73
  WM43_17360 [ANB54297.1]
CBM34+GH13
  WM43_13250 [ANB53555.1]
CBM41+CBM48+GH13
  WM43_09940 [ANB52968.1]
CBM48+GH13
  WM43_02855 [ANB51684.1]
  WM43_16205 [ANB54081.1]
  WM43_16200 [ANB54080.1]
CBM50
  WM43_11410 [ANB53224.1]
CBM50+CBM50
  WM43_08805 [ANB52757.1]
  WM43_16715 [ANB54180.1]
CBM73
  WM43_12270 [ANB53381.1]
CBM73+GH18+CBM5
  WM43_17395 [ANB54299.1]
CBMnc
  WM43_09690 [ANB52922.1]